Organism: Lotus japonicus
Source: MapMan bin assignment (PLAZA 5.0)

Genes assigned to this bin (2):
- Lj1g0013791
- Lj2g0003395

MapMan bin: Multi-process regulation > phosphatidylinositol and inositol phosphate system > biosynthesis > inositol phosphate kinase activities > bifunctional inositol pyrophosphate kinase and phosphatase (VIP)
Identifier: 27.5.1.5.5
Parent bin: Multi-process regulation > phosphatidylinositol and inositol phosphate system > biosynthesis > inositol phosphate kinase activities
